Lipid metabolism > lipid degradation > phospholipase activities > phospholipase A2 activities > phospholipase A2 (sPLA2)
Medicago truncatula, MapMan bin assignment (PLAZA 5.0)

Identifier: 5.7.2.2.1
Parent bin: Lipid metabolism > lipid degradation > phospholipase activities > phospholipase A2 activities

Genes assigned to this bin (6):
Medtr6g091700, Medtr6g091720, Medtr6g091730, Medtr6g091750, Medtr6g092790, Medtr8g101550
